Organism: Parasedimentitalea marina. Proteins placed by automatic annotation (unreviewed entries).

Member: apolipoprotein N-acyltransferase (EC 2.3.1.269). Genes: lnt (EBB79_16965, A0A3T0N988)
  N-terminal S-1,2-diacyl-sn-glyceryl-L-cysteinyl-[lipoprotein] + a glycerophospholipid = N-acyl-S-1,2-diacyl-sn-glyceryl-L-cysteinyl-[lipoprotein] + a 2-acyl-sn-glycero-3-phospholipid + H(+) [RHEA:48228]

Pathway: lipoprotein biosynthesis (N-acyl transfer) (protein modification) in Parasedimentitalea marina.
